Organism: Bifidobacterium criceti. Proteins placed by automatic annotation (unreviewed entries).

Other members. Genes: B1526_1369 (A0A2A2EDI6)

Pathway: GDP-alpha-D-mannose biosynthesis (nucleotide-sugar biosynthesis) in Bifidobacterium criceti.
